Pathway: Glycosylphosphatidylinositol (GPI)-anchor biosynthesis - Caretta caretta (Loggerhead turtle)
KEGG pathway ccay00563
Organism: Caretta caretta (Loggerhead turtle) (Eukaryotes > Animals > Reptiles > Testudines)
Projected from a reference pathway through KEGG orthologs, so not all of it need apply to this organism.
Class: Metabolism > Glycan biosynthesis and metabolism

[GPI-anchor remodeling (module M00983, complete in this genome)]
(1) C22970 => C22971. C22970 + H2O <=> C22971 + Hexadecanoic acid (R13398, EC 3.-.-.-). Catalysed by GPI inositol-deacylase: PGAP1 (125645153).
(2) C22971 => C22963. C22971 + H2O <=> C22963 + Ethanolamine phosphate (R13399, EC 3.1.-.-). Catalysed by ethanolamine phosphate phosphodiesterase: MPPE1 (125632299).
(3) C22963 => C22964. C22963 + H2O <=> C22964 + Unsaturated fatty acid (R13394, EC 3.1.1.-). Catalysed by post-GPI attachment to proteins factor 3: PGAP3 (125626759).
(4) C22964 => C22965. C22964 + Stearoyl-CoA <=> C22965 + CoA (R13396, EC 2.3.1.-). Catalysed by post-GPI attachment to proteins factor 2: PGAP2 (125631372).

[GPI-anchor biosynthesis, core oligosaccharide (module M00065, partly present)]
(1) 1-Phosphatidyl-D-myo-inositol => (GlcNAc)1 (Ino-P)1. UDP-N-acetyl-D-glucosamine + 1-Phosphatidyl-D-myo-inositol <=> UDP + G00143 (R05916, EC 2.4.1.198). Catalysed by phosphatidylinositol N-acetylglucosaminyltransferase subunit A: PIGA (125641482); phosphatidylinositol N-acetylglucosaminyltransferase subunit H: PIGH (125638389); phosphatidylinositol N-acetylglucosaminyltransferase subunit C: PIGC (125641686); phosphatidylinositol N-acetylglucosaminyltransferase subunit Q: PIGQ (125643503); phosphatidylinositol N-acetylglucosaminyltransferase subunit P: PIGP (125643885); dolichol phosphate-mannose biosynthesis regulatory protein: DPM2 (125623562).
(2) (GlcNAc)1 (Ino-P)1 => (GlcN)1 (Ino-P)1. Reaction R05917. No gene is listed for this step.
(3) (GlcN)1 (Ino-P)1 => (GlcN)1 (Ino(acyl)-P)1. Reaction R05918. No gene is listed for this step.
(4) (GlcN)1 (Ino(acyl)-P)1 => (GlcN)1 (Ino(acyl)-P)1 (Man)1. Dolichyl phosphate D-mannose + G00145 <=> Dolichyl phosphate + G00146 (R05919, EC 2.4.1.-). Catalysed by GPI mannosyltransferase 1 subunit M: PIGM (125633856); GPI mannosyltransferase 1 subunit X: PIGX (125642533).
(5) (GlcN)1 (Ino(acyl)-P)1 (Man)1 <=> (GlcN)1 (Ino(acyl)-P)1 (Man)2. G00146 + Dolichyl phosphate D-mannose <=> G13128 + Dolichyl phosphate (R12350, EC 2.4.1.-). Catalysed by GPI mannosyltransferase 2: PIGV (125624764).
(6) (GlcN)1 (Ino(acyl)-P)1 (Man)2 <=> (GlcN)1 (Ino(acyl)-P)1 (Man)2 (EtN)1 (P)1. G13128 + Phosphatidylethanolamine <=> G00148 + 1,2-Diacyl-sn-glycerol (R12351, EC 2.7.-.-). Catalysed by GPI ethanolamine phosphate transferase 1: PIGN (125632055).
(7) (GlcN)1 (Ino(acyl)-P)1 (Man)2 (EtN)1 (P)1 => (GlcN)1 (Ino(acyl)-P)1 (Man)3 (EtN)1 (P)1. Dolichyl phosphate D-mannose + G00148 <=> Dolichyl phosphate + G00149 (R05922, EC 2.4.1.-). Catalysed by GPI mannosyltransferase 3: PIGB (125644116).
(8) (GlcN)1 (Ino(acyl)-P)1 (Man)3 (EtN)1 (P)1 => (GlcN)1 (Ino(acyl)-P)1 (Man)3 (EtN)2 (P)2. Phosphatidylethanolamine + G00149 <=> 1,2-Diacyl-sn-glycerol + G13044 (R08107, EC 2.7.-.-). Catalysed by GPI ethanolamine phosphate transferase 2/3 subunit F: PIGF (125633545); GPI ethanolamine phosphate transferase 3 subunit O: PIGO (125636690).
(9) (GlcN)1 (Ino(acyl)-P)1 (Man)3 (EtN)2 (P)2 => (GlcN)1 (Ino(acyl)-P)1 (Man)3 (EtN)3 (P)3. Phosphatidylethanolamine + G13044 <=> 1,2-Diacyl-sn-glycerol + G13152 (R12702, EC 2.7.-.-). Catalysed by GPI ethanolamine phosphate transferase 2/3 subunit F: PIGF; ethanolamine phosphate transferase 2 subunit G: PIGG (125637231).

[Further reactions]
  (GlcN)1 (Ino-P)1 => 6-(alpha-D-glucosaminyl)-1D-myo-inositol. G00144 + H2O <=> 6-(alpha-D-glucosaminyl)-1D-myo-inositol + Phosphatidate (R06623, EC 3.1.4.50). Catalysed by glycosylphosphatidylinositol phospholipase D: GPLD1 (125632201).
  Dolichyl phosphate D-mannose + (GlcN)1 (Ino(acyl)-P)1 (Man)3 (EtN)1 (P)1 => (GlcN)1 (Ino(acyl)-P)1 (Man)4 (EtN)1 (P)1. Dolichyl phosphate D-mannose + G00149 <=> Dolichyl phosphate + G00140 (R07129, EC 2.4.1.-). Catalysed by GPI mannosyltransferase 4: PIGZ (125642882).
  (GlcN)1 (Ino(acyl)-P)1 (Man)4 (EtN)1 (P)1 + Phosphatidylethanolamine => (GlcN)1 (Ino(acyl)-P)1 (Man)4 (EtN)2 (P)2. Phosphatidylethanolamine + G00140 <=> 1,2-Diacyl-sn-glycerol + G00141 (R05923, EC 2.7.-.-). Catalysed by GPI ethanolamine phosphate transferase 2/3 subunit F: PIGF; GPI ethanolamine phosphate transferase 3 subunit O: PIGO.
  (GlcN)1 (Ino(acyl)-P)1 (Man)4 (EtN)2 (P)2 + Phosphatidylethanolamine => (GlcN)1 (Ino(acyl)-P)1 (Man)4 (EtN)3 (P)3. Phosphatidylethanolamine + G00141 <=> 1,2-Diacyl-sn-glycerol + G00151 (R05924, EC 2.7.-.-). Catalysed by GPI ethanolamine phosphate transferase 2/3 subunit F: PIGF; ethanolamine phosphate transferase 2 subunit G: PIGG.
  C22972 => Hexadecanoic acid + C22966. C22972 + H2O <=> C22966 + Hexadecanoic acid (R12687, EC 3.-.-.-). Catalysed by GPI inositol-deacylase: PGAP1.
  C22966 => C22967. C22966 + H2O <=> C22967 + Unsaturated fatty acid (R13395, EC 3.1.1.-). Catalysed by post-GPI attachment to proteins factor 3: PGAP3.
  (GlcN)1 (Man)3 (EtN)2 (P)2 (protein)1 (Ino-P)1 => (GalNAc)1 (GlcN)1 (Man)3 (EtN)2 (P)2 (protein)1 (Ino-P)1. UDP-N-acetyl-D-galactosamine + G13046 <=> UDP + G13350 (R13390). Catalysed by post-GPI attachment to proteins factor 4: PGAP4 (125637088).
  (GalNAc)1 (GlcN)1 (Man)3 (EtN)2 (P)2 (protein)1 (Ino-P)1 => (Gal)1 (GalNAc)1 (GlcN)1 (Man)3 (EtN)2 (P)2 (protein)1 (Ino-P)1. UDP-D-galactose + G13350 <=> UDP + G13351 (R13391, EC 2.4.1.62). Catalysed by ganglioside galactosyltransferase: B3GALT4 (125621328).

[Other genes on the map]
  GPAA1 (125630873): GPI-anchor transamidase subunit GAA1 [K05289]
  PIGK (125641148): GPI-anchor transamidase subunit K [K05290]
  PIGS (125623788): GPI-anchor transamidase subunit S [K05291]
  PIGT (125622349): GPI-anchor transamidase subunit T [K05292]
  PIGU (125622088): GPI-anchor transamidase subunit U [K05293]

[Modules complete in this genome]
  GPI-anchor remodeling (M00983)
